One subsystem of AGORA2 Pseudoflavonifractor capillosus ERR1022447, a genome-scale metabolic model of Pseudoflavonifractor capillosus ERR1022447, version 2.01: 8 reactions and 5 genes.
Reactions are grouped by the subsystem they have in other AGORA2 strains.

- apoprotein + CoA => acyl carrier protein + H+ + adenosine 3,5-bismonophosphate(4-) in the cytoplasm. acyl-carrier protein synthase (EC 2.7.8.7), no gene assigned. MetaNetX MNXR81542.
- 2-Dehydropantoate + H+ + NADPH <=> NADP+ + (R)-Pantoate in the cytoplasm. 2 dehydropantoate 2 reductase (EC 1.1.1.169), encoded by ERR1022447.contigs.RAST.CDS.2356. MetaNetX MNXR1788.
- ATP + (R)-Pantothenate => D-4-Phosphopantothenate + ADP + H+ in the cytoplasm. Pantothenate Kinase (EC 2.7.1.33), encoded by ERR1022447.contigs.RAST.CDS.3421 or ERR1022447.contigs.RAST.CDS.3521. Rhea 16376; KEGG R03018; MetaNetX MNXR103050.
- D-4-Phosphopantothenate + ATP + L-cysteine => N-((R)-4-Phosphopantothenoyl)-L-cysteine + AMP + H+ + Diphosphate in the cytoplasm. Phosphopantothenate-Cysteine Ligase (EC 6.3.2.-, 6.3.2.5), encoded by ERR1022447.contigs.RAST.CDS.3519. Rhea 25159; KEGG R04230; MetaNetX MNXR103120.
- N-((R)-4-Phosphopantothenoyl)-L-cysteine + H+ => CO2 + Pantetheine 4-phosphate in the cytoplasm. Phosphopantothenoylcysteine Decarboxylase (EC 4.1.1.36), encoded by ERR1022447.contigs.RAST.CDS.3519 and ERR1022447.contigs.RAST.CDS.3519. Rhea 16796; KEGG R03269; MetaNetX MNXR103098.
- ATP + H+ + Pantetheine 4-phosphate => Dephospho-CoA + Diphosphate in the cytoplasm. Phosphopantetheine Adenylyltransferase (Ec 2.7.7.3), encoded by ERR1022447.contigs.RAST.CDS.2588. MetaNetX MNXR4514.
- ATP + Dephospho-CoA => ADP + CoA + H+ in the cytoplasm. Dephospho Coenzyme A Kinase (EC 2.7.1.24), no gene assigned. Rhea 18248; KEGG R00130; MetaNetX MNXR97762.
- D-4-Phosphopantothenate + CTP + L-cysteine => N-((R)-4-Phosphopantothenoyl)-L-cysteine + CMP + H+ + Diphosphate in the cytoplasm. (R)-4-Phosphopantothenate:L-Cysteine Ligase Ec:6.3.2.5, encoded by ERR1022447.contigs.RAST.CDS.3519. MetaNetX MNXR4400.

Genes: ERR1022447.contigs.RAST.CDS.2356, ERR1022447.contigs.RAST.CDS.3421, ERR1022447.contigs.RAST.CDS.3521, ERR1022447.contigs.RAST.CDS.3519, ERR1022447.contigs.RAST.CDS.2588

Subsystem: CoA synthesis